# Lipoic acid metabolism - Amycolatopsis keratiniphila
KEGG pathway aoi00785
Organism: Amycolatopsis keratiniphila (Prokaryotes > Bacteria > Actinomycetota > Amycolatopsis)
The steps and any description are KEGG's general ones. This genome's genes are matched to them by orthology.
Class: Metabolism > Metabolism of cofactors and vitamins

## Pyruvate oxidation, pyruvate => acetyl-CoA (module M00307, complete in this genome)
1) Pyruvate + Thiamin diphosphate => 2-(alpha-Hydroxyethyl)thiamine diphosphate. Pyruvate + Thiamin diphosphate <=> 2-(alpha-Hydroxyethyl)thiamine diphosphate + CO2 (R00014, EC 1.2.4.1). Catalysed by pyruvate dehydrogenase E1 component: aceE (AORI_5800).
2) 2-(alpha-Hydroxyethyl)thiamine diphosphate + Enzyme N6-(lipoyl)lysine <=> [Dihydrolipoyllysine-residue acetyltransferase] S-acetyldihydrolipoyllysine + Thiamin diphosphate (R03270, EC 1.2.4.1). Catalysed by pyruvate dehydrogenase E1 component: aceE.
3) [Dihydrolipoyllysine-residue acetyltransferase] S-acetyldihydrolipoyllysine => Acetyl-CoA + Enzyme N6-(dihydrolipoyl)lysine. Acetyl-CoA + Enzyme N6-(dihydrolipoyl)lysine <=> CoA + [Dihydrolipoyllysine-residue acetyltransferase] S-acetyldihydrolipoyllysine (R02569, EC 2.3.1.12). Catalysed by pyruvate dehydrogenase E2 component (dihydrolipoyllysine-residue acetyltransferase): sucB (AORI_5759).
Alternative to steps 1-3: Pyruvate => Acetyl-CoA. Pyruvate + CoA + NAD+ <=> Acetyl-CoA + CO2 + NADH + H+ (R00209, EC 1.2.1.104). Catalysed by pyruvate dehydrogenase E1 component: aceE; dihydrolipoyl dehydrogenase: pdhD (AORI_5758), pdhD (AORI_1783); pyruvate dehydrogenase E2 component (dihydrolipoyllysine-residue acetyltransferase): sucB.
4) Enzyme N6-(dihydrolipoyl)lysine <=> Enzyme N6-(lipoyl)lysine. Enzyme N6-(dihydrolipoyl)lysine + NAD+ <=> Enzyme N6-(lipoyl)lysine + NADH + H+ (R07618, EC 1.8.1.4). Catalysed by dihydrolipoyl dehydrogenase: pdhD.

## Lipoic acid biosynthesis, plants and bacteria, octanoyl-ACP => dihydrolipoyl-E2/H (module M00881, complete in this genome)
1) Octanoyl-[acp] => [Lipoyl-carrier protein E2]-N6-octanoyl-L-lysine. Octanoyl-[acp] + Lipoyl-carrier protein E2 <=> [Lipoyl-carrier protein E2]-N6-octanoyl-L-lysine + Acyl-carrier protein (R12427, EC 2.3.1.181). Catalysed by lipoyl(octanoyl) transferase: lipB (AORI_5764).
2) [Lipoyl-carrier protein E2]-N6-octanoyl-L-lysine => Enzyme N6-(dihydrolipoyl)lysine. [Lipoyl-carrier protein E2]-N6-octanoyl-L-lysine + [Fe-S] cluster scaffold protein carrying a [4Fe-4S]2+ cluster + 2 S-Adenosyl-L-methionine + 2 Reduced [2Fe-2S] ferredoxin + 8 H+ <=> Enzyme N6-(dihydrolipoyl)lysine + [Fe-S] cluster scaffold protein + 2 Hydrogen sulfide + 4 Fe2+ + 2 L-Methionine + 2 5'-Deoxyadenosine + 2 Oxidized [2Fe-2S] ferredoxin (R12423, EC 2.8.1.8). Catalysed by lipoyl synthase: lipA (AORI_6058), lipA (AORI_5770).
3) From the substrate of step 1: Octanoyl-[acp] => [Glycine cleavage system H]-N6-octanoyl-L-lysine. Octanoyl-[acp] + Glycine cleavage system H <=> [Glycine cleavage system H]-N6-octanoyl-L-lysine + Acyl-carrier protein (R12428, EC 2.3.1.181). Catalysed by lipoyl(octanoyl) transferase: lipB.
4) [Glycine cleavage system H]-N6-octanoyl-L-lysine => Dihydrolipoylprotein. [Glycine cleavage system H]-N6-octanoyl-L-lysine + [Fe-S] cluster scaffold protein carrying a [4Fe-4S]2+ cluster + 2 S-Adenosyl-L-methionine + 2 Reduced [2Fe-2S] ferredoxin + 8 H+ <=> Dihydrolipoylprotein + [Fe-S] cluster scaffold protein + 2 Hydrogen sulfide + 4 Fe2+ + 2 L-Methionine + 2 5'-Deoxyadenosine + 2 Oxidized [2Fe-2S] ferredoxin (R12424, EC 2.8.1.8). Catalysed by lipoyl synthase: lipA.

## Glycine cleavage system (module M00621, complete in this genome)
1) Glycine + Lipoylprotein <=> [Protein]-S8-aminomethyldihydrolipoyllysine + CO2 (R03425, EC 1.4.4.2). Catalysed by glycine cleavage system P protein (glycine dehydrogenase): gcvP (AORI_3735), gcvP (AORI_6062).
2) [Protein]-S8-aminomethyldihydrolipoyllysine + Tetrahydrofolate <=> Dihydrolipoylprotein + 5,10-Methylenetetrahydrofolate + Ammonia (R04125, EC 2.1.2.10). Catalysed by glycine cleavage system T protein (aminomethyltransferase): gcvT (AORI_6061).
3) Dihydrolipoylprotein <=> Lipoylprotein. Dihydrolipoylprotein + NAD+ <=> Lipoylprotein + NADH + H+ (R03815, EC 1.8.1.4). Catalysed by dihydrolipoyl dehydrogenase: pdhD.
4) From the substrate of step 2: Glycine + Tetrahydrofolate => Ammonia + 5,10-Methylenetetrahydrofolate. Glycine + Tetrahydrofolate + NAD+ <=> 5,10-Methylenetetrahydrofolate + Ammonia + CO2 + NADH + H+ (R01221, EC 1.4.1.27). Catalysed by glycine cleavage system P protein (glycine dehydrogenase): gcvP; dihydrolipoyl dehydrogenase: pdhD; glycine cleavage system T protein (aminomethyltransferase): gcvT; glycine cleavage system H protein: gcvH (AORI_6060), gcvH (AORI_3729).

## Further reactions
Links Enzyme N6-(dihydrolipoyl)lysine + 2-Methylpropanoyl-CoA and [Dihydrolipoyllysine-residue (2-methylpropanoyl)transferase] S-(2-methylpropanoyl)dihydrolipoyllysine. 2-Methylpropanoyl-CoA + Enzyme N6-(dihydrolipoyl)lysine <=> CoA + [Dihydrolipoyllysine-residue (2-methylpropanoyl)transferase] S-(2-methylpropanoyl)dihydrolipoyllysine (R02662, EC 2.3.1.168). Catalysed by 2-oxoisovalerate dehydrogenase E2 component (dihydrolipoyl transacylase): aceF (AORI_4173), aceF (AORI_7965).
Links Enzyme N6-(dihydrolipoyl)lysine + (S)-2-Methylbutanoyl-CoA and [Dihydrolipoyllysine-residue (2-methylpropanoyl)transferase] S-(2-methylbutanoyl)dihydrolipoyllysine. (S)-2-Methylbutanoyl-CoA + Enzyme N6-(dihydrolipoyl)lysine <=> CoA + [Dihydrolipoyllysine-residue (2-methylpropanoyl)transferase] S-(2-methylbutanoyl)dihydrolipoyllysine (R03174, EC 2.3.1.168). Catalysed by 2-oxoisovalerate dehydrogenase E2 component (dihydrolipoyl transacylase): aceF.
Links Enzyme N6-(dihydrolipoyl)lysine + 3-Methylbutanoyl-CoA and [Dihydrolipoyllysine-residue (2-methylpropanoyl)transferase] S-(3-methylbutanoyl)dihydrolipoyllysine. 3-Methylbutanoyl-CoA + Enzyme N6-(dihydrolipoyl)lysine <=> CoA + [Dihydrolipoyllysine-residue (2-methylpropanoyl)transferase] S-(3-methylbutanoyl)dihydrolipoyllysine (R04097, EC 2.3.1.168). Catalysed by 2-oxoisovalerate dehydrogenase E2 component (dihydrolipoyl transacylase): aceF.
2-Oxoglutarate + Thiamin diphosphate => 3-Carboxy-1-hydroxypropyl-ThPP. 2-Oxoglutarate + Thiamin diphosphate <=> 3-Carboxy-1-hydroxypropyl-ThPP + CO2 (R00621, EC 1.2.4.2). Catalysed by multifunctional 2-oxoglutarate metabolism enzyme: kgd (AORI_6764).
3-Carboxy-1-hydroxypropyl-ThPP + Enzyme N6-(lipoyl)lysine <=> [Dihydrolipoyllysine-residue succinyltransferase] S-succinyldihydrolipoyllysine + Thiamin diphosphate (R03316, EC 1.2.4.2). Catalysed by multifunctional 2-oxoglutarate metabolism enzyme: kgd.
Links Thiamin diphosphate + 3-Methyl-2-oxobutanoic acid and 2-Methyl-1-hydroxypropyl-ThPP. 3-Methyl-2-oxobutanoic acid + Thiamin diphosphate <=> 2-Methyl-1-hydroxypropyl-ThPP + CO2 (R07599, EC 1.2.4.4). Catalysed by 2-oxoisovalerate dehydrogenase E1 component subunit alpha: pdhA (AORI_4171), pdhA (AORI_7963); 2-oxoisovalerate dehydrogenase E1 component subunit beta: pdhB (AORI_4172), pdhB (AORI_7964).
Links 2-Methyl-1-hydroxypropyl-ThPP + Enzyme N6-(lipoyl)lysine and Thiamin diphosphate + [Dihydrolipoyllysine-residue (2-methylpropanoyl)transferase] S-(2-methylpropanoyl)dihydrolipoyllysine. 2-Methyl-1-hydroxypropyl-ThPP + Enzyme N6-(lipoyl)lysine <=> [Dihydrolipoyllysine-residue (2-methylpropanoyl)transferase] S-(2-methylpropanoyl)dihydrolipoyllysine + Thiamin diphosphate (R07600, EC 1.2.4.4). Catalysed by 2-oxoisovalerate dehydrogenase E1 component subunit alpha: pdhA; 2-oxoisovalerate dehydrogenase E1 component subunit beta: pdhB.
Links Thiamin diphosphate + 4-Methyl-2-oxopentanoate and 3-Methyl-1-hydroxybutyl-ThPP. 4-Methyl-2-oxopentanoate + Thiamin diphosphate <=> 3-Methyl-1-hydroxybutyl-ThPP + CO2 (R07601, EC 1.2.4.4). Catalysed by 2-oxoisovalerate dehydrogenase E1 component subunit alpha: pdhA; 2-oxoisovalerate dehydrogenase E1 component subunit beta: pdhB.
Links 3-Methyl-1-hydroxybutyl-ThPP + Enzyme N6-(lipoyl)lysine and Thiamin diphosphate + [Dihydrolipoyllysine-residue (2-methylpropanoyl)transferase] S-(3-methylbutanoyl)dihydrolipoyllysine. 3-Methyl-1-hydroxybutyl-ThPP + Enzyme N6-(lipoyl)lysine <=> [Dihydrolipoyllysine-residue (2-methylpropanoyl)transferase] S-(3-methylbutanoyl)dihydrolipoyllysine + Thiamin diphosphate (R07602, EC 1.2.4.4). Catalysed by 2-oxoisovalerate dehydrogenase E1 component subunit alpha: pdhA; 2-oxoisovalerate dehydrogenase E1 component subunit beta: pdhB.
Links Thiamin diphosphate + (S)-3-Methyl-2-oxopentanoic acid and 2-Methyl-1-hydroxybutyl-ThPP. (S)-3-Methyl-2-oxopentanoic acid + Thiamin diphosphate <=> 2-Methyl-1-hydroxybutyl-ThPP + CO2 (R07603, EC 1.2.4.4). Catalysed by 2-oxoisovalerate dehydrogenase E1 component subunit alpha: pdhA; 2-oxoisovalerate dehydrogenase E1 component subunit beta: pdhB.
Links 2-Methyl-1-hydroxybutyl-ThPP + Enzyme N6-(lipoyl)lysine and Thiamin diphosphate + [Dihydrolipoyllysine-residue (2-methylpropanoyl)transferase] S-(2-methylbutanoyl)dihydrolipoyllysine. 2-Methyl-1-hydroxybutyl-ThPP + Enzyme N6-(lipoyl)lysine <=> [Dihydrolipoyllysine-residue (2-methylpropanoyl)transferase] S-(2-methylbutanoyl)dihydrolipoyllysine + Thiamin diphosphate (R07604, EC 1.2.4.4). Catalysed by 2-oxoisovalerate dehydrogenase E1 component subunit alpha: pdhA; 2-oxoisovalerate dehydrogenase E1 component subunit beta: pdhB.
[Dihydrolipoyllysine-residue succinyltransferase] S-succinyldihydrolipoyllysine => Succinyl-CoA + Enzyme N6-(dihydrolipoyl)lysine. Succinyl-CoA + Enzyme N6-(dihydrolipoyl)lysine <=> CoA + [Dihydrolipoyllysine-residue succinyltransferase] S-succinyldihydrolipoyllysine (R02570, EC 2.3.1.61). Catalysed by multifunctional 2-oxoglutarate metabolism enzyme: kgd.
(R)-Lipoate => Lipoyl-AMP. ATP + (R)-Lipoate <=> Diphosphate + Lipoyl-AMP (R07770, EC 6.3.1.20). Catalysed by lipoate---protein ligase: lplA (AORI_5816).
Octanoic acid => [Lipoyl-carrier protein E2]-N6-octanoyl-L-lysine. ATP + Octanoic acid + Lipoyl-carrier protein E2 <=> [Lipoyl-carrier protein E2]-N6-octanoyl-L-lysine + AMP + Diphosphate (R12429, EC 6.3.1.20). Catalysed by lipoate---protein ligase: lplA.
(R)-Lipoate => Lipoylprotein. ATP + (R)-Lipoate + Glycine cleavage system H <=> Lipoylprotein + AMP + Diphosphate (R12433, EC 6.3.1.20). Catalysed by lipoate---protein ligase: lplA.
Dihydrolipoate => Dihydrolipoyl-AMP. ATP + Dihydrolipoate <=> Dihydrolipoyl-AMP + Diphosphate (R12434). Catalysed by lipoate---protein ligase: lplA.
(R)-Lipoate => Enzyme N6-(lipoyl)lysine. ATP + (R)-Lipoate + Lipoyl-carrier protein E2 <=> Enzyme N6-(lipoyl)lysine + AMP + Diphosphate (R12449, EC 6.3.1.20). Catalysed by lipoate---protein ligase: lplA.

## Modules complete in this genome
Glycine cleavage system (M00621)
Pyruvate oxidation, pyruvate => acetyl-CoA (M00307)
Lipoic acid biosynthesis, plants and bacteria, octanoyl-ACP => dihydrolipoyl-E2/H (M00881)
